Pyridoxal 5'-phosphate biosynthesis in Mycolicibacterium moriokaense

Class: Cofactor biosynthesis. Proteins placed by automatic annotation (unreviewed entries).

Member: pyridoxal 5'-phosphate synthase (glutamine hydrolyzing) (EC 4.3.3.6). Genes: pdxS (C8E89_10521, A0A318HHM8)
  aldehydo-D-ribose 5-phosphate + D-glyceraldehyde 3-phosphate + L-glutamine = pyridoxal 5'-phosphate + L-glutamate + phosphate + 3 H2O + H(+) [RHEA:31507]
Member: pyridoxal 5'-phosphate synthase (glutamine hydrolyzing) (EC 4.3.3.6); glutaminase (EC 3.5.1.2). Genes: pdxT (C8E89_10523, A0A318HQQ3)
  aldehydo-D-ribose 5-phosphate + D-glyceraldehyde 3-phosphate + L-glutamine = pyridoxal 5'-phosphate + L-glutamate + phosphate + 3 H2O + H(+) [RHEA:31507]
  L-glutamine + H2O = L-glutamate + NH4(+) [RHEA:15889]
